Tyrosine metabolism - Citrobacter rodentium
KEGG pathway cro00350
Organism: Citrobacter rodentium (Prokaryotes > Bacteria > Enterobacteria > Citrobacter)
The steps and any description are KEGG's general ones. This genome's genes are matched to them by orthology.
Class: Metabolism > Amino acid metabolism

Tyrosine degradation, tyrosine => homogentisate (module M00044, partly present)
(1) L-Tyrosine <=> 3-(4-Hydroxyphenyl)pyruvate. L-Tyrosine + 2-Oxoglutarate <=> 3-(4-Hydroxyphenyl)pyruvate + L-Glutamate (R00734, EC 2.6.1.1, 2.6.1.57, 2.6.1.9). Catalysed by aspartate aminotransferase: aspC (ROD_09971); histidinol-phosphate aminotransferase: hisC (ROD_21591); aromatic-amino-acid transaminase: tyrB (ROD_36371).
(2) 3-(4-Hydroxyphenyl)pyruvate => Homogentisate. Reaction R02521. No gene is listed for this step.
(3) Homogentisate => 4-Maleylacetoacetate. Reaction R02519. No gene is listed for this step.
(4) 4-Maleylacetoacetate <=> 4-Fumarylacetoacetate (R03181, EC 5.2.1.2). Catalysed by maleylacetoacetate isomerase: ROD_22641.
(5) 4-Fumarylacetoacetate => Acetoacetate + Fumarate. Acetoacetate + Fumarate <=> 4-Fumarylacetoacetate + H2O (R01364, EC 3.7.1.2). Catalysed by fumarylacetoacetate (FAA) hydrolase: ROD_14031.

Further reactions
- 2,5-Dihydroxybenzoate => Maleylpyruvate. 2,5-Dihydroxybenzoate + Oxygen <=> Maleylpyruvate (R02656, EC 1.13.11.4). Catalysed by gentisate 1,2-dioxygenase: ROD_22661.
- 3-Fumarylpyruvate => Pyruvate + Fumarate. 3-Fumarylpyruvate + H2O <=> Fumarate + Pyruvate (R01085, EC 3.7.1.20). Catalysed by fumarylpyruvate hydrolase: ROD_22651.
- Succinate semialdehyde => Succinate. Succinate semialdehyde + NAD+ + H2O <=> Succinate + NADH + H+ (R00713, EC 1.2.1.16). Catalysed by succinate-semialdehyde dehydrogenase / glutarate-semialdehyde dehydrogenase: gabD (ROD_45761).
- Succinate semialdehyde => Succinate. Succinate semialdehyde + NADP+ + H2O <=> Succinate + NADPH + H+ (R00714, EC 1.2.1.16, 1.2.1.79). Catalysed by succinate-semialdehyde dehydrogenase / glutarate-semialdehyde dehydrogenase: gabD.
- 3,4-Dihydroxyphenylethyleneglycol <=> 3,4-Dihydroxymandelaldehyde. 3,4-Dihydroxyphenylethyleneglycol + NAD+ <=> 3,4-Dihydroxymandelaldehyde + NADH + H+ (R04880, EC 1.1.1.1). Catalysed by alcohol dehydrogenase: ROD_38501; S-(hydroxymethyl)glutathione dehydrogenase / alcohol dehydrogenase: adhC (ROD_16171); acetaldehyde dehydrogenase / alcohol dehydrogenase: adh (ROD_08021), adhE (ROD_17681); alcohol dehydrogenase: ROD_38501, ROD_42281.
